Organism: Thermaerobacter marianensis DSM 12885. Proteins placed by automatic annotation (unreviewed entries).

Sub-pathway: D-glyceraldehyde 3-phosphate and acetaldehyde from 2-deoxy-alpha-D-ribose 1-phosphate
Step 2 of 2: deoxyribose-phosphate aldolase (EC 4.1.2.4). Genes: deoC (Tmar_1234, E6SLB6)
  2-deoxy-D-ribose 5-phosphate = D-glyceraldehyde 3-phosphate + acetaldehyde [RHEA:12821]

Pathway: 2-deoxy-D-ribose 1-phosphate degradation (carbohydrate degradation) in Thermaerobacter marianensis DSM 12885.
